EMBL GEMs Actinopolymorpha singaporensis DSM 22024: Glyoxylate Metabolism
Organism: Actinopolymorpha singaporensis DSM 22024
4 reactions and 3 genes.
The model file names no subsystems; reactions are grouped by the subsystem or pathway that their identifiers have in BiGG, VMH, KEGG or MetaCyc, so a group may be only a fragment of its pathway.

reaction | equation | compartment | EC | gene rule | PMID
Glycerate kinase | ATP + (R)-Glycerate => 3-Phospho-D-glycerate + ADP + H+ | cytosol | 2.7.1.31 | WP_092655923.1 | -
Glycolate dehydrogenase (NAD) | Glyoxylate + H+ + NADH => Glycolate + NAD+ | cytosol | 1.1.1.79 | WP_092650006.1 or WP_092650183.1 | -
Glycolate dehydrogenase (NADP) | Glyoxylate + H+ + NADPH => Glycolate + NADP+ | cytosol | 1.1.1.79 | WP_092650006.1 | -
OXACOAL | ATP + CoA + Oxalate => AMP + Oxalyl-CoA + Diphosphate | cytosol | 6.2.1.8 | - | -

Genes: WP_092655923.1, WP_092650006.1, WP_092650183.1